# Predicted complex CRLF3-SYCE2-WFDC8-ZBED8
Organism: Homo sapiens
Complex Portal accession: CPX-24947

Components:
1. SYCE2 (Synaptonemal complex central element protein 2, UniProt Q6PIF2)
2. WFDC8 (WAP four-disulfide core domain protein 8, UniProt Q8IUA0)
3. CRLF3 (Cytokine receptor-like factor 3, UniProt Q8IUI8)
4. ZBED8 (Protein ZBED8, UniProt Q8IZ13)

hu.MAP: huMAP3_14694.1
Evidence: machine learning method evidence used in automatic assertion (ECO:0008004)